Thiamine diphosphate biosynthesis in Diversispora epigaea

Class: Cofactor biosynthesis. Proteins placed by automatic annotation (unreviewed entries).

Sub-pathway: thiamine diphosphate from thiamine
Step 1 of 1: thiamine diphosphokinase (EC 2.7.6.2). Genes: Glove_143g46 (A0A397IYG1)
  thiamine + ATP = thiamine diphosphate + AMP + H(+) [RHEA:11576]
